# Carbapenem biosynthesis - Nitrospira japonica
KEGG pathway nja00332
Organism: Nitrospira japonica (Prokaryotes > Bacteria > Nitrospirota > Nitrospira)
Genes are placed on KEGG's reference pathway by orthology. The organism may not use every step.
Class: Metabolism > Biosynthesis of other secondary metabolites

[Reactions]
L-Glutamate => L-Glutamyl 5-phosphate. ATP + L-Glutamate <=> ADP + L-Glutamyl 5-phosphate (R00239, EC 2.7.2.11). Catalysed by glutamate 5-kinase: proB (NSJP_2106).
L-Glutamyl 5-phosphate => L-Glutamate 5-semialdehyde. L-Glutamate 5-semialdehyde + Orthophosphate + NADP+ <=> L-Glutamyl 5-phosphate + NADPH + H+ (R03313, EC 1.2.1.41). Catalysed by glutamate-5-semialdehyde dehydrogenase: proA (NSJP_4000), proA (NSJP_3729).
